# Amino sugar and nucleotide sugar metabolism - Listeria grayi
KEGG pathway lgz00520
Organism: Listeria grayi (Prokaryotes > Bacteria > Bacilli > Listeria)
The steps and any description are KEGG's general ones. This genome's genes are matched to them by orthology.
Class: Metabolism > Glycan biosynthesis and metabolism

UDP-MurNAc biosynthesis, Fru-6P => UDP-MurNAc (module M00995, complete in this genome)
1. D-Fructose 6-phosphate => D-Glucosamine 6-phosphate. L-Glutamine + D-Fructose 6-phosphate <=> L-Glutamate + D-Glucosamine 6-phosphate (R00768, EC 2.6.1.16). Catalysed by glutamine---fructose-6-phosphate transaminase (isomerizing): glmS_1 (NCTC10812_02127).
2. D-Glucosamine 6-phosphate <=> alpha-D-Glucosamine 1-phosphate. alpha-D-Glucosamine 1-phosphate <=> D-Glucosamine 6-phosphate (R02060, EC 5.4.2.10). Catalysed by phosphoglucosamine mutase: glmM (NCTC10812_02131).
3. alpha-D-Glucosamine 1-phosphate => N-Acetyl-alpha-D-glucosamine 1-phosphate. Acetyl-CoA + alpha-D-Glucosamine 1-phosphate <=> CoA + N-Acetyl-alpha-D-glucosamine 1-phosphate (R05332, EC 2.3.1.157). Catalysed by bifunctional UDP-N-acetylglucosamine pyrophosphorylase / glucosamine-1-phosphate N-acetyltransferase: glmU (NCTC10812_00191).
4. N-Acetyl-alpha-D-glucosamine 1-phosphate => UDP-N-acetyl-alpha-D-glucosamine. UTP + N-Acetyl-alpha-D-glucosamine 1-phosphate <=> Diphosphate + UDP-N-acetyl-alpha-D-glucosamine (R00416, EC 2.7.7.23). Catalysed by bifunctional UDP-N-acetylglucosamine pyrophosphorylase / glucosamine-1-phosphate N-acetyltransferase: glmU.
5. UDP-N-acetyl-alpha-D-glucosamine => UDP-N-acetyl-3-(1-carboxyvinyl)-D-glucosamine. Phosphoenolpyruvate + UDP-N-acetyl-alpha-D-glucosamine <=> UDP-N-acetyl-3-(1-carboxyvinyl)-D-glucosamine + Orthophosphate (R00660, EC 2.5.1.7). Catalysed by UDP-N-acetylglucosamine 1-carboxyvinyltransferase: murA1 (NCTC10812_02520), murAB (NCTC10812_02555).
6. UDP-N-acetyl-3-(1-carboxyvinyl)-D-glucosamine => UDP-N-acetylmuramate. UDP-N-acetylmuramate + NAD+ <=> UDP-N-acetyl-3-(1-carboxyvinyl)-D-glucosamine + NADH + H+ (R03191, EC 1.3.1.98). Catalysed by UDP-N-acetylmuramate dehydrogenase: murB (NCTC10812_01377). Alternatively: UDP-N-acetylmuramate + NADP+ <=> UDP-N-acetyl-3-(1-carboxyvinyl)-D-glucosamine + NADPH + H+ (R03192, EC 1.3.1.98). Catalysed by UDP-N-acetylmuramate dehydrogenase: murB.

UDP-Glc biosynthesis, Glc => UDP-Glc (module M00549, complete in this genome)
1. alpha-D-Glucose => alpha-D-Glucose 6-phosphate. ATP + alpha-D-Glucose <=> ADP + alpha-D-Glucose 6-phosphate (R01786, EC 2.7.1.2). Catalysed by glucokinase: glcK_1 (NCTC10812_01279).
2. alpha-D-Glucose 6-phosphate <=> D-Glucose 1-phosphate. D-Glucose 1-phosphate <=> alpha-D-Glucose 6-phosphate (R00959, EC 5.4.2.2). Catalysed by phosphoglucomutase: pgcA (NCTC10812_02458).
3. D-Glucose 1-phosphate <=> UDP-glucose. UTP + D-Glucose 1-phosphate <=> Diphosphate + UDP-glucose (R00289, EC 2.7.7.9). Catalysed by UTP--glucose-1-phosphate uridylyltransferase: gtaB (NCTC10812_01813).

UDP-Gal biosynthesis, Gal => UDP-Gal (module M00554, complete in this genome)
1. alpha-D-Galactose => alpha-D-Galactose 1-phosphate. ATP + alpha-D-Galactose <=> ADP + alpha-D-Galactose 1-phosphate (R01092, EC 2.7.1.6). Catalysed by galactokinase: galK (NCTC10812_02462).
2. alpha-D-Galactose 1-phosphate <=> UDP-alpha-D-galactose. UDP-glucose + alpha-D-Galactose 1-phosphate <=> D-Glucose 1-phosphate + UDP-alpha-D-galactose (R00955, EC 2.7.7.12). Catalysed by UDPglucose--hexose-1-phosphate uridylyltransferase: NCTC10812_02460.

Further reactions
D-Fructose 6-phosphate <=> D-Mannose 6-phosphate. D-Mannose 6-phosphate <=> D-Fructose 6-phosphate (R00772, EC 5.3.1.8). Catalysed by mannose-6-phosphate isomerase: gmuF (NCTC10812_02026).
UDP-glucose <=> UDP-alpha-D-galactose (R00291, EC 5.1.3.2). Catalysed by UDP-glucose 4-epimerase: galE_2 (NCTC10812_02461).
D-Glucosamine 6-phosphate => D-Fructose 6-phosphate. D-Glucosamine 6-phosphate + H2O <=> D-Fructose 6-phosphate + Ammonia (R00765, EC 3.5.99.6). Catalysed by glucosamine-6-phosphate deaminase: nagB_1 (NCTC10812_01925).
UDP-N-acetyl-alpha-D-glucosamine <=> UDP-N-acetyl-D-mannosamine (R00420, EC 5.1.3.14). Catalysed by UDP-N-acetylglucosamine 2-epimerase (non-hydrolysing): mnaA_2 (NCTC10812_02531).
Chitin => N-Acetyl-D-glucosamine. Chitin + H2O <=> N-Acetyl-D-glucosamine + Chitin (R01206, EC 3.2.1.14). Catalysed by chitinase: chiD (NCTC10812_00112).
N-Acetyl-D-mannosamine 6-phosphate <=> N-Acetyl-D-glucosamine 6-phosphate. N-Acetyl-D-glucosamine 6-phosphate <=> N-Acetyl-D-mannosamine 6-phosphate (R02087, EC 5.1.3.9). Catalysed by N-acylglucosamine-6-phosphate 2-epimerase: nanE (NCTC10812_00694).
N-Acetyl-D-glucosamine 6-phosphate => D-Glucosamine 6-phosphate. N-Acetyl-D-glucosamine 6-phosphate + H2O <=> D-Glucosamine 6-phosphate + Acetate (R02059, EC 3.5.1.25). Catalysed by N-acetylglucosamine-6-phosphate deacetylase: nagA (NCTC10812_01926).
N-Acetyl-D-glucosamine => N-Acetyl-D-glucosamine 6-phosphate. Protein N(pi)-phospho-L-histidine + N-Acetyl-D-glucosamine <=> Protein histidine + N-Acetyl-D-glucosamine 6-phosphate (R05199, EC 2.7.1.193). Catalysed by sugar PTS system EIIA component: crr (NCTC10812_01848).
Chitosan => D-Glucosaminide. Chitosan + H2O <=> D-Glucosaminide + Chitosan (R02833, EC 3.2.1.132). Catalysed by chitosanase: csn (NCTC10812_00576).
Chitin => Chitobiose. Chitin + H2O <=> Chitobiose + Chitin (R02334, EC 3.2.1.14). Catalysed by chitinase: chiD.
N-Acetylmuramic acid 6-phosphate <=> N-Acetyl-D-glucosamine 6-phosphate. (R)-Lactate + N-Acetyl-D-glucosamine 6-phosphate <=> N-Acetylmuramic acid 6-phosphate + H2O (R08555, EC 4.2.1.126). Catalysed by N-acetylmuramic acid 6-phosphate etherase: murQ (NCTC10812_01227).
N-Acetylmuramate => N-Acetylmuramic acid 6-phosphate. N-Acetylmuramate + Protein N(pi)-phospho-L-histidine <=> N-Acetylmuramic acid 6-phosphate + Protein histidine (R08559, EC 2.7.1.192). Catalysed by sugar PTS system EIIA component: crr.
alpha-D-Glucose 6-phosphate <=> beta-D-Fructose 6-phosphate (R02740, EC 5.3.1.9). Catalysed by glucose-6-phosphate isomerase: pgi (NCTC10812_02337).
alpha-D-Glucose 6-phosphate <=> D-Fructose 6-phosphate (R13199, EC 5.3.1.9). Catalysed by glucose-6-phosphate isomerase: pgi.
D-Mannose => D-Mannose 6-phosphate. Protein N(pi)-phospho-L-histidine + D-Mannose <=> Protein histidine + D-Mannose 6-phosphate (R02630, EC 2.7.1.191). Catalysed by mannose PTS system EIIAB component: manX_1 (NCTC10812_00394), manX_2 (NCTC10812_00395); mannose PTS system EIIC component: manY (NCTC10812_00396); mannose PTS system EIID component: manZ (NCTC10812_00397).
D-Fructose => D-Fructose 6-phosphate. ATP + D-Fructose <=> ADP + D-Fructose 6-phosphate (R00760, EC 2.7.1.4). Catalysed by fructokinase: gmuE (NCTC10812_00752).
D-Glucose => alpha-D-Glucose 6-phosphate. Protein N(pi)-phospho-L-histidine + D-Glucose <=> Protein histidine + alpha-D-Glucose 6-phosphate (R02738, EC 2.7.1.199). Catalysed by sugar PTS system EIIA component: crr.

Compounds on the reference map, across all species
UDP-glucose; D-Glucose; UDP-N-acetyl-alpha-D-glucosamine; UDP-alpha-D-galactose; D-Fructose 6-phosphate; D-Fructose; GDP-mannose; D-Glucose 1-phosphate; N-Acetyl-D-glucosamine; D-Mannose; UDP-glucuronate; D-Xylose; UDP-D-xylose; D-Glucuronate; UDP-N-acetyl-D-galactosamine; D-Arabinose; L-Arabinose; alpha-D-Glucose; D-Mannose 6-phosphate; GDP-L-fucose; D-Glucosamine; D-Galacturonate; D-Glucosamine 6-phosphate; N-Acetyl-D-glucosamine 6-phosphate; GDP-glucose; alpha-D-Galactose 1-phosphate; Chitin; ADP-glucose; CDP-glucose; UDP-D-galacturonate; D-Mannose 1-phosphate; N-Acetyl-D-mannosamine; alpha-D-Glucose 6-phosphate; Pectin; Chitosan; dTDP-glucose; UDP-L-arabinose; GDP-D-mannuronate; alpha-D-Galactose; L-Fucose; UDP-N-acetylmuramate; N-Acetyl-D-galactosamine; UDP-N-acetyl-D-mannosamine; UDP-apiose; Chitobiose; D-Galactosamine; GDP-L-galactose; 1,4-beta-D-Xylan; Arabinan; N-Acetylmuramate; L-Fucose 1-phosphate; UDP-alpha-D-galactofuranose; alpha-D-Xylose 1-phosphate; beta-L-Arabinose 1-phosphate; 1-Phospho-alpha-D-galacturonate; N-Acetyl-D-mannosamine 6-phosphate; N-Acetyl-alpha-D-glucosamine 1-phosphate; UDP-N-acetyl-3-(1-carboxyvinyl)-D-glucosamine; D-Glucuronate 1-phosphate; D-Glucosaminide; alpha-D-Glucosamine 1-phosphate; N-Acetyl-D-galactosamine 6-phosphate; D-Galactosamine 6-phosphate; UDP-6-sulfoquinovose; GDP-L-gulose; alpha-D-Arabinopyranose 1-phosphate; N-Acetylmuramic acid 6-phosphate; GDP-D-arabinopyranose; N-Acetyl-alpha-D-galactosamine 1-phosphate; UDP-L-arabinofuranose; 1,6-Anhydro-N-acetyl-beta-muramate; N-Acetylmuramic acid alpha-1-phosphate; alpha-D-Galactosamine 1-phosphate

Modules complete in this genome
UDP-Glc biosynthesis, Glc => UDP-Glc (M00549)
UDP-Gal biosynthesis, Gal => UDP-Gal (M00554)
UDP-GlcNAc biosynthesis, prokaryotes, Fru-6P => UDP-GlcNAc (M00909)
UDP-MurNAc biosynthesis, Fru-6P => UDP-MurNAc (M00995)

Related pathways
Glycolysis / Gluconeogenesis; Pentose and glucuronate interconversions; Fructose and mannose metabolism; Galactose metabolism; Ascorbate and aldarate metabolism; Starch and sucrose metabolism; Streptomycin biosynthesis; Biosynthesis of various nucleotide sugars; Peptidoglycan biosynthesis
